Aromatic amino acid biosynthesis in Actinomarinicola tropica SCSIO 58843

Genome GCF_009650215.1 (Actinomycetota); 17 of 23 orthologous groups present.

- AroG2, 3-deoxy-D-arabino-heptulosonate 7-phosphate (DAHP) synthase (COG3200; EC 2.5.1.54): GH723_RS11600 (WP_153759795.1, 449 aa)
  D-erythrose 4-phosphate + phosphoenolpyruvate + H2O = 7-phospho-2-dehydro-3-deoxy-D-arabino-heptonate + phosphate
- AroB, 3-dehydroquinate synthetase (COG0337; EC 4.2.3.4): GH723_RS08705 (WP_153759279.1, 336 aa)
  7-phospho-2-dehydro-3-deoxy-D-arabino-heptonate = 3-dehydroquinate + phosphate
- AroQ, 3-dehydroquinate dehydratase (COG0757; EC 4.2.1.10): GH723_RS08710 (WP_153759280.1, 149 aa)
  3-dehydroquinate = 3-dehydroshikimate + H2O
- AroE, Shikimate 5-dehydrogenase (COG0169; EC 1.1.1.25): GH723_RS08685 (WP_195210612.1, 287 aa)
  shikimate + NADP(+) = 3-dehydroshikimate + NADPH + H(+)
- AroK, Shikimate kinase (COG0703; EC 2.7.1.71): GH723_RS08700 (WP_229023199.1, 177 aa), GH723_RS11845 (WP_195210269.1, 183 aa)
  shikimate + ATP = 3-phosphoshikimate + ADP + H(+)
- AroA, 5-enolpyruvylshikimate-3-phosphate synthase (COG0128; EC 2.5.1.19): GH723_RS09115 (WP_229023214.1, 438 aa)
  3-phosphoshikimate + phosphoenolpyruvate = 5-O-(1-carboxyvinyl)-3-phosphoshikimate + phosphate
- AroC, Chorismate synthase (COG0082; EC 4.2.3.5): GH723_RS15065 (WP_153760415.1, 366 aa)
  5-O-(1-carboxyvinyl)-3-phosphoshikimate = chorismate + phosphate
- PheA, Chorismate mutase (COG1605; EC 5.4.99.5): GH723_RS07505 (WP_153759074.1, 104 aa)
  chorismate = prephenate
- PheA2, Prephenate dehydratase (COG0077; EC 4.2.1.51): GH723_RS17040 (WP_229022903.1, 321 aa)
  prephenate + H(+) = 3-phenylpyruvate + CO2 + H2O
- TyrA, Prephenate dehydrogenase (COG0287; EC 1.3.1.12): GH723_RS09110 (WP_153759346.1, 361 aa)
  prephenate + NAD(+) = 3-(4-hydroxyphenyl)pyruvate + CO2 + NADH
- TrpE, Anthranilate/para-aminobenzoate synthases component I (COG0147): GH723_RS05035 (WP_153758624.1, 448 aa), GH723_RS10575 (WP_195210241.1, 509 aa)
- PabA, Anthranilate/para-aminobenzoate synthase component II (glutamine amidotransferase) (COG0512): GH723_RS16895 (WP_153760742.1, 195 aa)
- TrpD, Anthranilate phosphoribosyltransferase glycosyltransferase domain (COG0547; EC 2.4.2.18): GH723_RS11045 (WP_153759695.1, 354 aa)
  N-(5-phospho-beta-D-ribosyl)anthranilate + diphosphate = 5-phospho-alpha-D-ribose 1-diphosphate + anthranilate
- TrpF, Phosphoribosylanthranilate isomerase (COG0135; EC 5.3.1.24): GH723_RS10550 (WP_153759607.1, 221 aa)
  N-(5-phospho-beta-D-ribosyl)anthranilate = 1-(2-carboxyphenylamino)-1-deoxy-D-ribulose 5-phosphate
- TrpC, Indole-3-glycerol phosphate synthase (COG0134; EC 4.1.1.48): GH723_RS10555 (WP_153759608.1, 265 aa)
  1-(2-carboxyphenylamino)-1-deoxy-D-ribulose 5-phosphate + H(+) = (1S,2R)-1-C-(indol-3-yl)glycerol 3-phosphate + CO2 + H2O
- TrpA, Tryptophan synthase alpha chain (COG0159; EC 4.2.1.20): GH723_RS10540 (WP_153759605.1, 263 aa)
  (1S,2R)-1-C-(indol-3-yl)glycerol 3-phosphate + L-serine = D-glyceraldehyde 3-phosphate + L-tryptophan + H2O
- TrpB, Tryptophan synthase beta chain (COG0133; EC 4.2.1.20): GH723_RS10545 (WP_153759606.1, 391 aa)
  (1S,2R)-1-C-(indol-3-yl)glycerol 3-phosphate + L-serine = D-glyceraldehyde 3-phosphate + L-tryptophan + H2O
Not found in this genome: AroGA (COG2876), AroG1 (COG0722), AroD (COG0710), AroK2 (COG1685), AroH (COG4401), TrpB2 (COG1350)
